Pathway: Propanoate metabolism - Tepidimonas sp. HKU77
KEGG pathway tek00640
Organism: Tepidimonas sp. HKU77 (Prokaryotes > Bacteria > Betaproteobacteria > Tepidimonas)
Genes are placed on KEGG's reference pathway by orthology. The organism may not use every step.
Only part of this genome's gene assignments is listed here.
Class: Metabolism > Carbohydrate metabolism

## Reactions
  (R)-Methylmalonyl-CoA <=> Succinyl-CoA (R00833, EC 5.4.99.2). Catalysed by methylmalonyl-CoA mutase: scpA (ACPP3B_12795).
  (Z)-But-2-ene-1,2,3-tricarboxylate <=> (2S,3R)-3-Hydroxybutane-1,2,3-tricarboxylate. (2S,3R)-3-Hydroxybutane-1,2,3-tricarboxylate <=> (Z)-But-2-ene-1,2,3-tricarboxylate + H2O (R04425, EC 4.2.1.99). Catalysed by aconitate hydratase 2 / 2-methylisocitrate dehydratase: acnB (ACPP3B_08885).
  (2S,3R)-3-Hydroxybutane-1,2,3-tricarboxylate <=> Succinate. (2S,3R)-3-Hydroxybutane-1,2,3-tricarboxylate <=> Pyruvate + Succinate (R00409, EC 4.1.3.30). Catalysed by isocitrate/methylisocitrate lyase: aceA (ACPP3B_10120).
  Enzyme N6-(dihydrolipoyl)lysine => Enzyme N6-(lipoyl)lysine. Enzyme N6-(dihydrolipoyl)lysine + NAD+ <=> Enzyme N6-(lipoyl)lysine + NADH + H+ (R07618, EC 1.8.1.4). Catalysed by dihydrolipoyl dehydrogenase: lpdA (ACPP3B_12960).
  Acetyl-CoA => Malonyl-CoA. ATP + Acetyl-CoA + HCO3- <=> ADP + Orthophosphate + Malonyl-CoA (R00742, EC 6.4.1.2). Catalysed by acetyl-CoA carboxylase, biotin carboxylase subunit: accC (ACPP3B_03120); acetyl-CoA carboxylase carboxyl transferase subunit beta: accD (ACPP3B_08785).
  Succinate <=> Succinyl-CoA. ATP + Succinate + CoA <=> ADP + Orthophosphate + Succinyl-CoA (R00405, EC 6.2.1.5). Catalysed by succinyl-CoA synthetase alpha subunit: sucD (ACPP3B_07885); succinyl-CoA synthetase beta subunit: sucC (ACPP3B_07890).
